One subsystem of EMBL GEMs Gordonia paraffinivorans NBRC 108238, a genome-scale metabolic model of Gordonia paraffinivorans NBRC 108238: 20 reactions and 20 genes.
The model file names no subsystems; reactions are grouped by the subsystem or pathway that their identifiers have in BiGG, VMH, KEGG or MetaCyc, so a group may be only a fragment of its pathway.

reaction | equation | compartment | EC | gene rule | PMID
3-deoxy-D-arabino-heptulosonate 7-phosphate synthetase | D-Erythrose 4-phosphate + H2O + Phosphoenolpyruvate → 2-Dehydro-3-deoxy-D-arabino-heptonate 7-phosphate + Phosphate | cytosol | 2.5.1.54 | E1P53_RS06250 [WP_006900638_1] or WP_006902159.1 | -
3-dehydroquinate synthase | 2-Dehydro-3-deoxy-D-arabino-heptonate 7-phosphate → 3-Dehydroquinate + Phosphate | cytosol | 4.2.3.4 | aroB [WP_006902218_1] | -
3-dehydroquinate dehydratase, irreversible | 3-Dehydroquinate → 3-Dehydroshikimate + H2O | cytosol | 4.2.1.10 | WP_006900925.1 | -
Shikimate dehydrogenase | 3-Dehydroshikimate + H+ + NADPH ⇌ NADP+ + Shikimate | cytosol | 1.1.1.282 | E1P53_RS04385 [WP_006902214_1] | -
Shikimate kinase | ATP + Shikimate → ADP + H+ + Shikimate 5-phosphate | cytosol | 2.7.1.71 | WP_006902217.1 | -
3-phosphoshikimate 1-carboxyvinyltransferase | Phosphoenolpyruvate + Shikimate 5-phosphate ⇌ 5-O-(1-Carboxyvinyl)-3-phosphoshikimate + Phosphate | cytosol | 2.5.1.19 | WP_006899687.1 | -
Chorismate synthase | 5-O-(1-Carboxyvinyl)-3-phosphoshikimate → Chorismate + Phosphate | cytosol | 4.2.3.5 | aroC [WP_040527491_1] | -
Anthranilate synthase | Chorismate + L-Glutamine → Anthranilate + L-Glutamate + H+ + Pyruvate | cytosol | 4.1.3.27 | WP_006899569.1 or WP_006901235.1 | -
Anthranilate phosphoribosyltransferase | Anthranilate + 5-Phospho-alpha-D-ribose 1-diphosphate → Diphosphate + N-(5-Phospho-D-ribosyl)anthranilate | cytosol | 2.4.2.18 | trpD [WP_006900654_1] | -
Phosphoribosylanthranilate isomerase (irreversible) | N-(5-Phospho-D-ribosyl)anthranilate → 1-(2-Carboxyphenylamino)-1-deoxy-D-ribulose 5-phosphate | cytosol | 5.3.1.24 | priA [WP_006899565_1] | -
Indole-3-glycerol-phosphate synthase | 1-(2-Carboxyphenylamino)-1-deoxy-D-ribulose 5-phosphate + H+ → C'-(3-Indolyl)-glycerol 3-phosphate + CO2 + H2O | cytosol | 4.1.1.48 | trpC [WP_040526513_1] | -
Tryptophan synthase (indoleglycerol phosphate) | C'-(3-Indolyl)-glycerol 3-phosphate + L-Serine → Glyceraldehyde 3-phosphate + H2O + L-Tryptophan | cytosol | 4.2.1.20 | WP_006899572.1 and WP_006899573.1 | -
Tryptophan synthase (indoleglycerol phosphate) | C'-(3-Indolyl)-glycerol 3-phosphate → Glyceraldehyde 3-phosphate + Indole | cytosol | 4.2.1.20 | WP_006899572.1 and WP_006899573.1 | -
Tryptophan synthase (indole) | Indole + L-Serine → H2O + L-Tryptophan | cytosol | 4.2.1.20 | WP_006901132.1 or (WP_006899572.1 and WP_006899573.1) | -
Phenylalanine transaminase | 2-Oxoglutarate + L-Phenylalanine ⇌ L-Glutamate + Phenylpyruvate | cytosol | 2.6.1.9 | WP_040526720.1 | -
Tyrosine transaminase | 2-Oxoglutarate + L-Tyrosine ⇌ 3-(4-Hydroxyphenyl)pyruvate + L-Glutamate | cytosol | 2.6.1.1, 2.6.1.5, 2.6.1.57 | - | -
Indolepyruvate ferredoxin oxidoreductase (phenylpyvurate) | CoA + Phenylpyruvate + Ferredoxin (oxidized form 4:2) ⇌ CO2 + H+ + Phenylacetyl-CoA + Ferredoxin (reduced form 4:2) | cytosol | - | - | -
Chorismate mutase | Chorismate → Prephenate | cytosol | 5.4.99.5 | WP_006902054.1 | -
Prephenate dehydrogenase | NAD+ + Prephenate → 3-(4-Hydroxyphenyl)pyruvate + CO2 + NADH | cytosol | 1.3.1.12 | WP_006902054.1 or E1P53_RS11045 [WP_040527089_1] | -
Prephenate dehydratase | H+ + Prephenate → CO2 + H2O + Phenylpyruvate | cytosol | 4.2.1.91 | WP_040527448.1 | -

Subsystem: Tyrosine, Tryptophan, and Phenylalanine Metabolism